# Ubiquinone and other terpenoid-quinone biosynthesis - Halomonas qinghailakensis
KEGG pathway hqn00130
Organism: Halomonas qinghailakensis (Prokaryotes > Bacteria > other Gammaproteobacteria > Halomonas)
Genes are placed on KEGG's reference pathway by orthology. The organism may not use every step.
Only part of this genome's gene assignments is listed here.
Class: Metabolism > Metabolism of cofactors and vitamins

Ubiquinone biosynthesis, prokaryotes, chorismate (+ polyprenyl-PP) => ubiquinol (module M00117, complete in this genome):
(1) Chorismate <=> 4-Hydroxybenzoate. Reaction R01302.
(2) 4-Hydroxybenzoate + all-trans-Polyprenyl diphosphate => 4-Hydroxy-3-polyprenylbenzoate. all-trans-Polyprenyl diphosphate + 4-Hydroxybenzoate <=> 4-Hydroxy-3-polyprenylbenzoate + Diphosphate (R05000, EC 2.5.1.39). Catalysed by 4-hydroxybenzoate polyprenyltransferase: ubiA (M0220_08040).
(3) 4-Hydroxy-3-polyprenylbenzoate => 2-Polyprenylphenol. 2-Polyprenylphenol + CO2 <=> 4-Hydroxy-3-polyprenylbenzoate (R04985, EC 4.1.1.98). Catalysed by 4-hydroxy-3-polyprenylbenzoate decarboxylase: ubiD (M0220_10665).
(4) 2-Polyprenylphenol => 2-Polyprenyl-6-hydroxyphenol. Reaction R08768.
(5) 2-Polyprenyl-6-hydroxyphenol => 2-Polyprenyl-6-methoxyphenol. 2-Polyprenyl-6-hydroxyphenol + S-Adenosyl-L-methionine <=> 2-Polyprenyl-6-methoxyphenol + S-Adenosyl-L-homocysteine (R08769, EC 2.1.1.222). Catalysed by 2-polyprenyl-6-hydroxyphenyl methylase / 3-demethylubiquinone-9 3-methyltransferase: ubiG (M0220_16375).
(6) 2-Polyprenyl-6-methoxyphenol => 2-Methoxy-6-all-trans-polyprenyl-1,4-benzoquinol. 2-Polyprenyl-6-methoxyphenol + Oxygen <=> 2-Methoxy-6-all-trans-polyprenyl-1,4-benzoquinol + H2O (R12658, EC 1.14.13.-). Catalysed by 2-octaprenyl-6-methoxyphenol hydroxylase: ubiH (M0220_07540).
(7) 2-Methoxy-6-all-trans-polyprenyl-1,4-benzoquinol => 5-Methoxy-2-methyl-3-(all-trans-polyprenyl)benzene-1,4-diol. S-Adenosyl-L-methionine + 2-Methoxy-6-all-trans-polyprenyl-1,4-benzoquinol <=> S-Adenosyl-L-homocysteine + 5-Methoxy-2-methyl-3-(all-trans-polyprenyl)benzene-1,4-diol (R09737, EC 2.1.1.201). Catalysed by demethylmenaquinone methyltransferase / 2-methoxy-6-polyprenyl-1,4-benzoquinol methylase: ubiE (M0220_04855).
(8) 5-Methoxy-2-methyl-3-(all-trans-polyprenyl)benzene-1,4-diol => 3-Demethylubiquinol. Reaction R12067.
(9) 3-Demethylubiquinol => Ubiquinol. S-Adenosyl-L-methionine + 3-Demethylubiquinol <=> S-Adenosyl-L-homocysteine + Ubiquinol (R12657, EC 2.1.1.64). Catalysed by 2-polyprenyl-6-hydroxyphenyl methylase / 3-demethylubiquinone-9 3-methyltransferase: ubiG.

Further reactions:
  Demethylmenaquinol => Menaquinol. Demethylmenaquinol + S-Adenosyl-L-methionine <=> Menaquinol + S-Adenosyl-L-homocysteine (R09736, EC 2.1.1.163). Catalysed by demethylmenaquinone methyltransferase / 2-methoxy-6-polyprenyl-1,4-benzoquinol methylase: ubiE.
  Phylloquinone => Phylloquinol. Phylloquinone + NADH + H+ <=> Phylloquinol + NAD+ (R03816, EC 1.6.5.2). Catalysed by NAD(P)H dehydrogenase (quinone): wrbA (M0220_12650), wrbA (M0220_16520).
  Menaquinone => Menaquinol. Menaquinone + H+ + NADH <=> Menaquinol + NAD+ (R02964, EC 1.6.5.2). Catalysed by NAD(P)H dehydrogenase (quinone): wrbA.
  2-Polyprenyl-6-methoxyphenol + Oxygen <=> 2-Polyprenyl-6-methoxy-1,4-benzoquinone + H2O (R08773, EC 1.14.13.-). Catalysed by 2-octaprenyl-6-methoxyphenol hydroxylase: ubiH.
  2-Polyprenyl-6-methoxy-1,4-benzoquinone + S-Adenosyl-L-methionine <=> 2-Polyprenyl-3-methyl-6-methoxy-1,4-benzoquinone + S-Adenosyl-L-homocysteine (R08774). Catalysed by demethylmenaquinone methyltransferase / 2-methoxy-6-polyprenyl-1,4-benzoquinol methylase: ubiE.

Modules complete in this genome:
  Ubiquinone biosynthesis, prokaryotes, chorismate (+ polyprenyl-PP) => ubiquinol (M00117)
